Protein lipoylation via endogenous pathway in Parasphingopyxis marina

Class: Protein modification. Proteins placed by automatic annotation (unreviewed entries).

Sub-pathway: protein N(6)-(lipoyl)lysine from octanoyl-[acyl-carrier-protein]
Step 1 of 2: lipoyl(octanoyl) transferase (EC 2.3.1.181). Genes: lipB (H6P80_07355, A0A842HWE2)
  octanoyl-[ACP] + L-lysyl-[protein] = N(6)-octanoyl-L-lysyl-[protein] + holo-[ACP] + H(+) [RHEA:17665]
Step 2 of 2: lipoyl synthase (EC 2.8.1.8). Genes: lipA (H6P80_09285, A0A842HZG3)
  [[Fe-S] cluster scaffold protein carrying a second [4Fe-4S](2+) cluster] + N(6)-octanoyl-L-lysyl-[protein] + 2 oxidized [2Fe-2S]-[ferredoxin] + 2 S-adenosyl-L-methionine + 4 H(+) = [[Fe-S] cluster scaffold protein] + N(6)-[(R)-dihydrolipoyl]-L-lysyl-[protein] + 4 Fe(3+) + 2 hydrogen sulfide + 2 5'-deoxyadenosine + 2 L-methionine + 2 reduced [2Fe-2S]-[ferredoxin] [RHEA:16585]
